# Nucleotide excision repair - Clostridium gasigenes
KEGG pathway cgas03420
Organism: Clostridium gasigenes (Prokaryotes > Bacteria > Clostridia > Clostridium)
The steps and any description are KEGG's general ones. This genome's genes are matched to them by orthology.
Class: Genetic Information Processing > Replication and repair

Genes:
- mfd (J1C67_05275): transcription-repair coupling factor [K03723; EC 5.6.2.4]
- uvrA (J1C67_07505): excinuclease ABC subunit UvrA [K03701]
- uvrB (J1C67_07500): excinuclease ABC subunit UvrB [K03702]
- uvrC (J1C67_07530): excinuclease ABC subunit UvrC [K03703]
- J1C67_02600: ATP-dependent helicase [K03657; EC 5.6.2.4]
- pcrA (J1C67_03975): DNA helicase PcrA [K03657; EC 5.6.2.4]
- J1C67_08710: AAA family ATPase [K03657; EC 5.6.2.4]
- J1C67_12520: UvrD-helicase domain-containing protein [K03657; EC 5.6.2.4]
- J1C67_16930: AAA family ATPase [K03657; EC 5.6.2.4]
- polA (J1C67_13020): DNA polymerase I [K02335; EC 2.7.7.7]
- ligA (J1C67_03970): NAD-dependent DNA ligase LigA [K01972; EC 6.5.1.2]
- J1C67_07230: ATP-dependent DNA helicase [K10844; EC 5.6.2.3]
